Tetrahydrofolate interconversion in Pedobacter kyungheensis

Class: One-carbon metabolism. Proteins placed by automatic annotation (unreviewed entries).

Member: glycine hydroxymethyltransferase (EC 2.1.2.1). Genes: glyA (OC25_11115, A0A0C1DIT8)
  (6R)-5,10-methylene-5,6,7,8-tetrahydrofolate + glycine + H2O = (6S)-5,6,7,8-tetrahydrofolate + L-serine [RHEA:15481]
Member: methylenetetrahydrofolate reductase (NADH) (EC 1.5.1.54); methylenetetrahydrofolate reductase [NAD(P)H] (EC 1.5.1.20). Genes: OC25_06115 (A0A0C1DCP6)
  (6S)-5-methyl-5,6,7,8-tetrahydrofolate + NAD(+) = (6R)-5,10-methylene-5,6,7,8-tetrahydrofolate + NADH + H(+) [RHEA:19821]
Member: methenyltetrahydrofolate cyclohydrolase (EC 3.5.4.9); methylenetetrahydrofolate dehydrogenase (NADP(+)) (EC 1.5.1.5). Genes: folD (OC25_25850, A0A0C1FAH3)
  (6R)-5,10-methenyltetrahydrofolate + H2O = (6R)-10-formyltetrahydrofolate + H(+) [RHEA:23700]
  (6R)-5,10-methylene-5,6,7,8-tetrahydrofolate + NADP(+) = (6R)-5,10-methenyltetrahydrofolate + NADPH [RHEA:22812]
